N(7)-methylguanine-tRNA biosynthesis in Mycobacterium aquaticum

Class: tRNA modification. Proteins placed by automatic annotation (unreviewed entries).

Member: tRNA (guanine(46)-N(7))-methyltransferase (EC 2.1.1.33). Genes: trmB (BST13_16920, A0A1X0AWI5)
  guanosine(46) in tRNA + S-adenosyl-L-methionine = N(7)-methylguanosine(46) in tRNA + S-adenosyl-L-homocysteine [RHEA:42708]
